Protein ubiquitination in Ramularia collo-cygni

Class: Protein modification. Proteins placed by automatic annotation (unreviewed entries).

Other members. Genes: RCC_00305 (A0A2D3UMV4), RCC_06772 (A0A2D3UTQ0), RCC_02552 (A0A2D3UWT2), RCC_07475 (A0A2D3UXM9), RCC_00142 (A0A2D3UYB7), RCC_07341 (A0A2D3V117), RCC_01307 (A0A2D3V1R9), RCC_07580 (A0A2D3V4V3), RCC_04588 (A0A2D3V839), RCC_10501 (A0A2D3V9R4), RCC_09196 (A0A2D3VEI6), RCC_10714 (A0A2D3VG93), RCC_08063 (A0A2D3VGX9), RCC_10380 (A0A2D3VNV3)
